AMP biosynthesis via salvage pathway in Olsenella porci

Class: Purine metabolism. Proteins placed by automatic annotation (unreviewed entries).

Sub-pathway: AMP from ADP
Step 1 of 1: adenylate kinase (EC 2.7.4.3). Genes: adk (FYJ68_01615, A0A6N7XKQ2)
  AMP + ATP = 2 ADP [RHEA:12973]

Sub-pathway: AMP from adenine
Step 1 of 1: adenine phosphoribosyltransferase (EC 2.4.2.7). Genes: apt (FYJ68_02945, A0A6N7XQ42)
  AMP + diphosphate = 5-phospho-alpha-D-ribose 1-diphosphate + adenine [RHEA:16609]
